EMBL GEMs Erwinia persicina NBRC 102418: Glycine, serine, alanine, and threonine metabolism
Organism: Erwinia persicina NBRC 102418
3 reactions and 3 genes.
The model file names no subsystems; reactions are grouped by the subsystem or pathway that their identifiers have in BiGG, VMH, KEGG or MetaCyc, so a group may be only a fragment of its pathway.

reaction | equation | compartment | EC | gene rule | PMID
Glycine C acetyltransferase  irreversible | L-2-Amino-3-oxobutanoate + CoA => Acetyl-CoA + Glycine | cytosol | 2.3.1.37 | WP_062747032.1 | -
L-allo-Threonine Aldolase | L-Allo-threonine => Acetaldehyde + Glycine | cytosol | 4.1.2.5 | glyA or WP_062746709.1 | -
Threonine aldolase | L-Threonine => Acetaldehyde + Glycine | cytosol | 4.1.2.5 | glyA or WP_062746709.1 | -